Organism: Rugosibacter aromaticivorans. Proteins placed by automatic annotation (unreviewed entries).

Sub-pathway: (S)-malate from isocitrate
Step 2 of 2: malate synthase (EC 2.3.3.9). Genes: PG1C_03875 (A0A0C5JKC0)
  glyoxylate + acetyl-CoA + H2O = (S)-malate + CoA + H(+) [RHEA:18181]

Pathway: glyoxylate cycle (carbohydrate metabolism) in Rugosibacter aromaticivorans.
